AMP biosynthesis via de novo pathway in Pelistega europaea

Class: Purine metabolism. Proteins placed by automatic annotation (unreviewed entries).

Sub-pathway: AMP from IMP
Step 1 of 2: adenylosuccinate synthase (EC 6.3.4.4). Genes: purA (HKX40_05575, A0A7Y4P409)
  IMP + L-aspartate + GTP = N(6)-(1,2-dicarboxyethyl)-AMP + GDP + phosphate + 2 H(+) [RHEA:15753]
Step 2 of 2: adenylosuccinate lyase (EC 4.3.2.2). Genes: purB (HKX40_04810, A0A7Y4P4F9)
  (2S)-2-[5-amino-1-(5-phospho-beta-D-ribosyl)imidazole-4-carboxamido]succinate = 5-amino-1-(5-phospho-beta-D-ribosyl)imidazole-4-carboxamide + fumarate [RHEA:23920]
  N(6)-(1,2-dicarboxyethyl)-AMP = fumarate + AMP [RHEA:16853]
